Ubn1
Organism: Rattus norvegicus (translated from human by orthology)
Identifier: D4A8C6

Regulation collected from pathway and interaction resources:
- Binding partners, no direction known: A0A8I6G2H8 [BioGRID, HINT; PMID 26159857, 33961781]; H3-3b [BioGRID, HINT; PMID 26159857, 33961781]; H3f3bl2 [BioGRID, HINT; PMID 26159857, 33961781]; H3f3c [BioGRID, HINT; PMID 26159857, 33961781]; Hira [HINT, IntAct; PMID 19029251, 22401310, 33961781]